Organism: Oryza alta
Source: MapMan bin assignment (PLAZA 5.0)

Genes assigned to this bin (4):
GWHGAZTO008849, GWHGAZTO021442, GWHGAZTO061212, GWHGAZTO073056

MapMan bin: Lipid metabolism > lipid degradation > fatty acid degradation > core beta-oxidation > 3-ketoacyl-CoA thiolase (KAT)
Identifier: 5.7.3.2.3
Parent bin: Lipid metabolism > lipid degradation > fatty acid degradation > core beta-oxidation
